Dimethylallyl diphosphate biosynthesis in Sandarakinorhabdus cyanobacteriorum

Class: Isoprenoid biosynthesis. Proteins placed by automatic annotation (unreviewed entries).

Sub-pathway: dimethylallyl diphosphate from (2E)-4-hydroxy-3-methylbutenyl diphosphate
Step 1 of 1: 4-hydroxy-3-methylbut-2-enyl diphosphate reductase (EC 1.17.7.4). Genes: ispH (CHU93_02645, A0A255YXV2)
  dimethylallyl diphosphate + 2 oxidized [2Fe-2S]-[ferredoxin] + H2O = (2E)-4-hydroxy-3-methylbut-2-enyl diphosphate + 2 reduced [2Fe-2S]-[ferredoxin] + 2 H(+) [RHEA:24825]
  isopentenyl diphosphate + 2 oxidized [2Fe-2S]-[ferredoxin] + H2O = (2E)-4-hydroxy-3-methylbut-2-enyl diphosphate + 2 reduced [2Fe-2S]-[ferredoxin] + 2 H(+) [RHEA:24488]
